One subsystem of AGORA2 Alloscardovia omnicolens F0580, a genome-scale metabolic model of Alloscardovia omnicolens F0580, version 2.01: 6 reactions and 5 genes.

1. L-2-Amino-6-oxopimelate conversion to 2,3,4,5-Tetrahydrodipicolinate (spontaneous)
   L-2-Amino-6-oxopimelate -> H2O + H+ + 2,3,4,5-Tetrahydrodipicolinate  (cytosol)

2. tetrahydrodipicolinate succinylase, EC 2.3.1.117
   H2O + Succinyl-CoA + 2,3,4,5-Tetrahydrodipicolinate -> CoA + N-Succinyl-2-L-amino-6-oxoheptanedioate  (cytosol)
   Genes: HMPREF9244_RS03210

3. succinyldiaminopimelate transaminase, EC 2.6.1.17
   2-Oxoglutarate + N-Succinyl-LL-2,6-diaminoheptanedioate <-> L-glutamate + N-Succinyl-2-L-amino-6-oxoheptanedioate  (cytosol)
   Genes: HMPREF9244_RS03970

4. succinyl-diaminopimelate desuccinylase, EC 3.5.1.18
   H2O + N-Succinyl-LL-2,6-diaminoheptanedioate -> LL-2,6-Diaminoheptanedioate + Succinate  (cytosol)
   Genes: HMPREF9244_RS02215

5. diaminopimelate epimerase, EC 5.1.1.7
   LL-2,6-Diaminoheptanedioate <-> meso-2,6-Diaminoheptanedioate  (cytosol)
   Genes: HMPREF9244_RS04335

6. diaminopimelate decarboxylase, EC 4.1.1.20
   meso-2,6-Diaminoheptanedioate + H+ -> CO2 + L-lysine  (cytosol)
   Genes: HMPREF9244_RS07525

Genes: HMPREF9244_RS07525, HMPREF9244_RS04335, HMPREF9244_RS02215, HMPREF9244_RS03970, HMPREF9244_RS03210

Subsystem: Lysine metabolism